Organism: Asparagus officinalis
Source: MapMan bin assignment (PLAZA 5.0)

Genes assigned to this bin (1):
- evm.TU.AsparagusV1_Unassigned.711.V1.1

MapMan bin: Cellular respiration > oxidative phosphorylation > NADH dehydrogenase complex > non-core modules > alpha subcomplex > component NDUFA1
Identifier: 2.4.1.4.1.1
Parent bin: Cellular respiration > oxidative phosphorylation > NADH dehydrogenase complex > non-core modules > alpha subcomplex
